Organism: Acanthaster planci. Proteins placed by automatic annotation (unreviewed entries).

Sub-pathway: L-glutamate 5-semialdehyde from L-glutamate
Step 2 of 2: glutamate-5-semialdehyde dehydrogenase (EC 1.2.1.41); glutamate 5-kinase (EC 2.7.2.11). Genes: LOC110983345 (A0A8B7Z4F0)
  L-glutamate 5-semialdehyde + phosphate + NADP(+) = L-glutamyl 5-phosphate + NADPH + H(+) [RHEA:19541]
  L-glutamate + ATP = L-glutamyl 5-phosphate + ADP [RHEA:14877]

Sub-pathway: L-glutamate 5-semialdehyde from L-ornithine
Step 1 of 1: ornithine aminotransferase (EC 2.6.1.13). Genes: LOC110982484 (A0A8B7YTJ6)
  a 2-oxocarboxylate + L-ornithine = L-glutamate 5-semialdehyde + an L-alpha-amino acid [RHEA:13877]

Sub-pathway: L-proline from L-glutamate 5-semialdehyde
Step 1 of 1: pyrroline-5-carboxylate reductase (EC 1.5.1.2). Genes: LOC110986696 (A0A8B7ZI06)
  L-proline + NAD(+) = (S)-1-pyrroline-5-carboxylate + NADH + 2 H(+) [RHEA:14105]
  L-proline + NADP(+) = (S)-1-pyrroline-5-carboxylate + NADPH + 2 H(+) [RHEA:14109]
Step 1 of 1: pyrroline-5-carboxylate reductase (EC 1.5.1.2). Genes: LOC110985762 (A0A8B7ZCN8)
  L-proline + NADP(+) = (S)-1-pyrroline-5-carboxylate + NADPH + 2 H(+) [RHEA:14109]
  L-proline + NAD(+) = (S)-1-pyrroline-5-carboxylate + NADH + 2 H(+) [RHEA:14105]

Pathway: L-proline biosynthesis (amino-acid biosynthesis) in Acanthaster planci.
